# SNARE interactions in vesicular transport - Strix uralensis (Ural owl)
KEGG pathway sura04130
Organism: Strix uralensis (Ural owl) (Eukaryotes > Animals > Birds > Strigiformes)
Projected from a reference pathway through KEGG orthologs, so not all of it need apply to this organism.
Only part of this genome's gene assignments is listed here.
Class: Genetic Information Processing > Folding, sorting and degradation

[Interactions and regulation (reference wiring, genes placed by orthology)]
- VAMP2 activates the complex of SNAP23 + STX1A/STX2.
- VAMP4 activates the complex of SNAP23 + STX1A/STX2.
- VAMP4 activates the complex of STX16 + STX6.
- YKT6 activates STX7.
- BET1/BET1L activates the complex of SEC22B + GOSR2.
- SEC22B activates the complex of BNIP1 + USE1 + STX18.

[Genes]
- STX1A (141952461): syntaxin 1A [K04560]
- STX2 (141951110): syntaxin-2 isoform X1 [K08486]
- STX7 (141940866): syntaxin 7 [K08488]
- STX16 (141951583): syntaxin 16 [K08489]
- STX18 (141942473): syntaxin 18 [K08492]
- GOSR1 (141952716): Golgi SNAP receptor complex member 1 [K08495]
- GOSR2 (141953328): Golgi SNAP receptor complex member 2 [K08496]
- BNIP1 (141949809): protein transport protein SEC20 [K08497]
- STX6 (141946712): syntaxin 6 [K08498]
- BET1 (141941474): blocked early in transport 1 [K08504]
- BET1L (141950001): blocked early in transport 1 [K08504]
- USE1 (141935236): unconventional SNARE in the endoplasmic reticulum protein 1 [K08507]
- SNAP23 (141943153): synaptosomal-associated protein 23 [K08508]
- SNAP29 (141951173): synaptosomal-associated protein 29 [K08509]
- VAMP4 (141946681): vesicle-associated membrane protein 4 [K08513]
- VAMP7 (141949306): vesicle-associated membrane protein 7 [K08515]
- YKT6 (141935772): synaptobrevin homolog YKT6 [K08516]
- SEC22B (141946663): vesicle transport protein SEC22 [K08517]
- VAMP2 (141947073): vesicle-associated membrane protein 2 [K13504]
